Pathway: Galactose metabolism - Leuconostoc pseudomesenteroides
KEGG pathway lpse00052
Organism: Leuconostoc pseudomesenteroides (Prokaryotes > Bacteria > Bacilli > Leuconostoc)
Projected from a reference pathway through KEGG orthologs, so not all of it need apply to this organism.
Class: Metabolism > Carbohydrate metabolism

## Galactose degradation, Leloir pathway, galactose => alpha-D-glucose-1P (module M00632, complete in this genome)
Step 1: D-Galactose <=> alpha-D-Galactose (R10619, EC 5.1.3.3). Catalysed by aldose 1-epimerase: FGL85_08910, FGL85_03380, FGL85_03425.
Step 2: alpha-D-Galactose => alpha-D-Galactose 1-phosphate. ATP + alpha-D-Galactose <=> ADP + alpha-D-Galactose 1-phosphate (R01092, EC 2.7.1.6). Catalysed by galactokinase: FGL85_07535, FGL85_10060.
Step 3: alpha-D-Galactose 1-phosphate + UDP-glucose <=> UDP-alpha-D-galactose + D-Glucose 1-phosphate. UDP-glucose + alpha-D-Galactose 1-phosphate <=> D-Glucose 1-phosphate + UDP-alpha-D-galactose (R00955, EC 2.7.7.12). Catalysed by UDPglucose--hexose-1-phosphate uridylyltransferase: galT (FGL85_07545), galT (FGL85_10055).
Step 4: UDP-alpha-D-galactose <=> UDP-glucose. UDP-glucose <=> UDP-alpha-D-galactose (R00291, EC 5.1.3.2). Catalysed by UDP-glucose 4-epimerase: galE (FGL85_00735), galE (FGL85_07540), FGL85_04200, galE (FGL85_10050).

## Further reactions
UDP-alpha-D-galactose <=> UDP-alpha-D-galactofuranose (R00505, EC 5.4.99.9). Catalysed by UDP-galactopyranose mutase: glf (FGL85_09430).
Lactose => alpha-D-Glucose + D-Galactose. Lactose + H2O <=> alpha-D-Glucose + D-Galactose (R01678, EC 3.2.1.23). Catalysed by beta-galactosidase: FGL85_03440, FGL85_03445.
alpha-D-Glucose <=> alpha-D-Glucose 6-phosphate. ATP + alpha-D-Glucose <=> ADP + alpha-D-Glucose 6-phosphate (R01786, EC 2.7.1.2). Catalysed by glucokinase: FGL85_05970.
Galactan => D-Galactose. Galactan + H2O <=> D-Galactose + Galactan (R01105, EC 3.2.1.23). Catalysed by beta-galactosidase: FGL85_03440, FGL85_03445; beta-galactosidase: FGL85_07560.
alpha-D-Galactosyl-(1->3)-1D-myo-inositol <=> D-Galactose + myo-Inositol. alpha-D-Galactosyl-(1->3)-1D-myo-inositol + H2O <=> myo-Inositol + D-Galactose (R01194, EC 3.2.1.22). Catalysed by alpha-galactosidase: FGL85_10065.
Raffinose => Sucrose. Raffinose + H2O <=> D-Galactose + Sucrose (R01103, EC 3.2.1.22). Catalysed by alpha-galactosidase: FGL85_10065.
Sucrose => D-Glucose + D-Fructose. Sucrose + H2O <=> D-Fructose + D-Glucose (R00801, EC 3.2.1.10, 3.2.1.20, 3.2.1.26). Catalysed by oligo-1,6-glucosidase: FGL85_08005, FGL85_08010, FGL85_08885, FGL85_08895; alpha-glucosidase: FGL85_08965; beta-fructofuranosidase: FGL85_06955, FGL85_07060.
Raffinose => Melibiose. Raffinose + H2O <=> Melibiose + D-Fructose (R02410, EC 3.2.1.26). Catalysed by beta-fructofuranosidase: FGL85_06955, FGL85_07060.
Melibiose => D-Galactose + D-Glucose. Melibiose + H2O <=> D-Galactose + D-Glucose (R01101, EC 3.2.1.22). Catalysed by alpha-galactosidase: FGL85_10065.
Stachyose => D-Galactose + Raffinose. Stachyose + H2O <=> Raffinose + D-Galactose (R03634, EC 3.2.1.22). Catalysed by alpha-galactosidase: FGL85_10065.
Stachyose => D-Gal alpha 1->6D-Gal alpha 1->6D-Glucose. Stachyose + H2O <=> D-Gal alpha 1->6D-Gal alpha 1->6D-Glucose + D-Fructose (R03635, EC 3.2.1.26). Catalysed by beta-fructofuranosidase: FGL85_06955, FGL85_07060.
D-Gal alpha 1->6D-Gal alpha 1->6D-Glucose => Melibiose + D-Galactose. D-Gal alpha 1->6D-Gal alpha 1->6D-Glucose + H2O <=> D-Galactose + Melibiose (R05549, EC 3.2.1.22). Catalysed by alpha-galactosidase: FGL85_10065.
D-Glucose 1-phosphate <=> UDP-glucose. UTP + D-Glucose 1-phosphate <=> Diphosphate + UDP-glucose (R00289, EC 2.7.7.9). Catalysed by UTP--glucose-1-phosphate uridylyltransferase: galU (FGL85_05505).
D-Glucose 1-phosphate <=> alpha-D-Glucose 6-phosphate (R00959, EC 5.4.2.2). Catalysed by phosphoglucomutase: FGL85_05540.
3-beta-D-Galactosyl-sn-glycerol <=> Glycerol + D-Galactose. 3-beta-D-Galactosyl-sn-glycerol + H2O <=> D-Galactose + Glycerol (R01104, EC 3.2.1.22). Catalysed by alpha-galactosidase: FGL85_10065.
Epimelibiose <=> D-Mannose + D-Galactose. Epimelibiose + H2O <=> D-Mannose + D-Galactose (R01329, EC 3.2.1.22). Catalysed by alpha-galactosidase: FGL85_10065.
Melibiitol <=> D-Sorbitol + D-Galactose. Melibiitol + H2O <=> D-Sorbitol + D-Galactose (R02926, EC 3.2.1.22). Catalysed by alpha-galactosidase: FGL85_10065.
N-Acetyl-D-galactosamine => N-Acetyl-D-galactosamine 6-phosphate. N-Acetyl-D-galactosamine + Protein N(pi)-phospho-L-histidine <=> N-Acetyl-D-galactosamine 6-phosphate + Protein histidine (R08366, EC 2.7.1.-). Catalysed by N-acetylgalactosamine PTS system EIIA component: FGL85_08180.
D-Galactosamine => D-Galactosamine 6-phosphate. D-Galactosamine + Protein N(pi)-phospho-L-histidine <=> D-Galactosamine 6-phosphate + Protein histidine (R08367, EC 2.7.1.-). Catalysed by N-acetylgalactosamine PTS system EIIA component: FGL85_08180.

## Modules complete in this genome
Galactose degradation, Leloir pathway, galactose => alpha-D-glucose-1P (M00632)
UDP-Gal biosynthesis, Gal => UDP-Gal (M00554)
UDP-Galf biosynthesis, UDP-Glc => UDP-Galf (M01004)
